Malonyl-CoA biosynthesis in Caballeronia catudaia

Class: Lipid metabolism. Proteins placed by automatic annotation (unreviewed entries).

Sub-pathway: malonyl-CoA from acetyl-CoA
Step 1 of 1: biotin carboxylase (EC 6.3.4.14). Genes: AWB75_00478 (A0A157ZBN6)
  N(6)-biotinyl-L-lysyl-[protein] + hydrogencarbonate + ATP = N(6)-carboxybiotinyl-L-lysyl-[protein] + ADP + phosphate + H(+) [RHEA:13501]
Step 1 of 1: acetyl-CoA carboxytransferase (EC 2.1.3.15). Genes: accA (AWB75_01893, A0A158A8W7), accD (AWB75_06353, A0A158D838)
  N(6)-carboxybiotinyl-L-lysyl-[protein] + acetyl-CoA = N(6)-biotinyl-L-lysyl-[protein] + malonyl-CoA [RHEA:54728]
